Organism: Ovis aries

Receptors in cell-cell communication lists:
ENSOARG00020031512: listed by ConnectomeDB2025; inferred from the human pair; PMID 22660330

Ligand: ANGPTL7